AGORA2 Comamonas terrigena FDAARGOS 394 pRIID 98: Histidine metabolism
Organism: Comamonas terrigena FDAARGOS 394 pRIID 98
11 reactions and 14 genes.

1. ATP phosphoribosyltransferase, EC 2.4.2.17
   ATP + 5-Phospho-alpha-D-ribose 1-diphosphate → Diphosphate + 1-(5-Phosphoribosyl)-ATP  (cytosol)
   Genes: CRM82_RS06300 or (unknown gene and CRM82_RS18070)
   MetaNetX MNXR68424

2. phosphoribosyl-ATP pyrophosphatase, EC 3.6.1.31
   H2O + 1-(5-Phosphoribosyl)-ATP → H+ + Diphosphate + 1-(5-Phosphoribosyl)-AMP  (cytosol)
   Genes: CRM82_RS06415 and CRM82_RS06410
   MetaNetX MNXR4426

3. phosphoribosyl-AMP cyclohydrolase, EC 3.5.4.19
   H2O + 1-(5-Phosphoribosyl)-AMP → 1-(5-Phosphoribosyl)-5-[(5-phosphoribosylamino)methylideneamino]imidazole-4-carboxamide  (cytosol)
   Genes: CRM82_RS06410 and CRM82_RS06415
   MetaNetX MNXR4424

4. 1-(5-phosphoribosyl)-5-[(5-phosphoribosylamino)methylideneamino)imidazole-4-carboxamide isomerase, EC 5.3.1.16
   1-(5-Phosphoribosyl)-5-[(5-phosphoribosylamino)methylideneamino]imidazole-4-carboxamide ⇌ 5-[(5-phospho-1-deoxyribulos-1-ylamino)methylideneamino]-1-(5-phosphoribosyl)imidazole-4-carboxamide  (cytosol)
   Genes: CRM82_RS06345
   MetaNetX MNXR4439

5. Imidazole-glycerol-3-phosphate synthase, EC 2.4.2.-
   L-glutamine + 5-[(5-phospho-1-deoxyribulos-1-ylamino)methylideneamino]-1-(5-phosphoribosyl)imidazole-4-carboxamide → 5-Amino-1-(5-Phospho-D-ribosyl)imidazole-4-carboxamide + D-erythro-1-(Imidazol-4-yl)glycerol 3-phosphate + L-glutamate + H+  (cytosol)
   Genes: CRM82_RS06340 and CRM82_RS06405
   MetaNetX MNXR31741

6. imidazoleglycerol-phosphate dehydratase, EC 4.2.1.19
   D-erythro-1-(Imidazol-4-yl)glycerol 3-phosphate → H2O + 3-(Imidazol-4-yl)-2-oxopropyl phosphate  (cytosol)
   Genes: CRM82_RS06335
   MetaNetX MNXR3090

7. Histidinol-phosphate aminotransferase (EC 2.6.1.9)
   2-Oxoglutarate + L-Histidinol phosphate ⇌ L-glutamate + 3-(Imidazol-4-yl)-2-oxopropyl phosphate  (cytosol)
   Genes: unknown gene and CRM82_RS06330
   MetaNetX MNXR31722

8. Nforglu[c] amidohydrolase, EC 3.5.1.68
   H2O + N-Formyl-L-glutamate ⇌ Formate + L-glutamate  (cytosol)
   Genes: CRM82_RS03220
   MetaNetX MNXR31971

9. L-histidinol:NAD+ oxidoreductase
   L-Histidinol + NAD+ ⇌ H+ + L-Histidinal + NADH  (cytosol)
   Genes: CRM82_RS06305
   MetaNetX MNXR58251

10. L-histidinal:NAD+ oxidoreductase
   H2O + L-Histidinal + NAD+ → 2 H+ + L-histidine + NADH  (cytosol)
   Genes: CRM82_RS06305
   MetaNetX MNXR59227

11. Imidazole Acetaldeyde Dehydrogenase, EC 1.2.1.3
   H2O + imidazole-4-acetaldehyde + NAD+ → 2 H+ + imidazol-4-ylacetate + NADH  (cytosol)
   Genes: CRM82_RS00440 or CRM82_RS09965 or CRM82_RS19660
   Rhea 31062; KEGG R04065; MetaNetX MNXR95745